Glutathione biosynthesis in Erwinia billingiae Eb661

Class: Sulfur metabolism. Proteins placed by automatic annotation (unreviewed entries).

Sub-pathway: glutathione from L-cysteine and L-glutamate
Step 1 of 2: glutamate--cysteine ligase (EC 6.3.2.2). Genes: gshA (EbC_34770, D8MW01)
  L-cysteine + L-glutamate + ATP = gamma-L-glutamyl-L-cysteine + ADP + phosphate + H(+) [RHEA:13285]
Step 2 of 2: glutathione synthase (EC 6.3.2.3). Genes: rimK (EbC_36680, D8MWJ2)
  gamma-L-glutamyl-L-cysteine + glycine + ATP = glutathione + ADP + phosphate + H(+) [RHEA:13557]
